Organism: Homo sapiens
Category: Metabolic

## Summary
21-Methyltetracosanoylcarnitine is an acylcarnitine. The general role of acylcarnitines is to transport acyl-groups, organic acids and fatty acids, from the cytoplasm into the mitochondria so that they can be broken down to produce energy. As part of this process, 21-methyltetracosanoic acid is first transported into the cell via the long-chain fatty acid transport protein 1 (FATP1). Once inside the cell it undergoes a reaction to form an acyl-CoA derivative called 21-methyltetracosanoyl-CoA. This reaction is facilitated by the long-chain fatty-acid CoA ligase 1 protein, which adds a CoA moiety to appropriate acyl groups. Many acyl-CoA groups will then further react with other zwitterionic compounds such as carnitine (to form acylcarnitines) and amino acids (to form acyl amides). The carnitine needed to form acylcarnitines inside the cell is transported into the cell by the organic cation/carnitine transporter 2. In forming an acylcarnitine derivative, 21-methyltetracosanoyl-CoA reacts with L-carnitine to form 21-methyltetracosanoylcarnitine. This reaction is catalyzed by carnitine O-palmitoyltransferase. This enzyme resides in the mitochondrial outer membrane. While this reaction takes place, the 21-methyltetracosanoylcarnitine is moved into the mitochondrial intermembrane space. Following the reaction, the newly synthesized acylcarnitine is transported into the mitochondrial matrix by a mitochondrial carnitine/acylcarnitine carrier protein found in the mitochondrial inner membrane. Once in the matrix, 21-methyltetracosanoylcarnitine can react with the carnitine O-palmitoyltransferase 2 enzyme found in the mitochondrial inner membrane to once again form 21-methyltetracosanoyl-CoA and L-carnitine. 21-Methyltetracosanoyl-CoA then enters into the mitochondrial beta-oxidation pathway to form aceytl-CoA. Acetyl-CoA can go on to enter the TCA cycle, or it can react with L-carnitine to form L-acetylcarnitine in a reaction catalyzed by Carnitine O-acetyltransferase. This reaction can occur in both directions, and L-acetylcarnitine and CoA can react to form acetyl-CoA and L-carnitine in certain circumstances. Finally, acetyl-CoA in the cytosol can be catalyzed by acetyl-CoA carboxylase 1 to form malonyl-CoA, which inhibits the action of carnitine O-palmitoyltransferase 1, thereby preventing 21-methyltetracosanoylcarnitine from forming and thereby preventing it from being transported into the mitochondria.

## Reactions among these elements
1. Malonyl-CoA => Acetyl-CoA + Carbon dioxide; enzyme: Malonyl-CoA decarboxylase, mitochondrial (MLYCD)
2. Acetyl-CoA + L-Carnitine <=> L-Acetylcarnitine + Coenzyme A; enzyme: Carnitine O-acetyltransferase (CRAT)
3. L-Acetylcarnitine + L-Carnitine => Acetyl-CoA + Coenzyme A; enzyme: Carnitine O-acetyltransferase (CRAT)
4. Acetyl-CoA => Malonyl-CoA; enzyme: Acetyl-CoA carboxylase 1 (ACACA)

## Proteins
Carnitine O-palmitoyltransferase 1, liver isoform (CPT1A, P50416); Long-chain fatty acid transport protein 1 (SLC27A1, Q6PCB7); Mitochondrial carnitine/acylcarnitine carrier protein (SLC25A20, O43772); Long-chain-fatty-acid--CoA ligase 1 (ACSL1, P33121); Acetyl-CoA carboxylase 1 (ACACA, Q13085); Malonyl-CoA decarboxylase, mitochondrial (MLYCD, O95822); Carnitine O-palmitoyltransferase 2, mitochondrial (CPT2, P23786); Carnitine O-acetyltransferase (CRAT, P43155); Transporter

## Genes in the diagram
SLC22A5

## Compounds and other labels in the diagram
Acetyl-CoA; Adenosine monophosphate; Adenosine triphosphate; Biotin; Carbon dioxide; Coenzyme A; Fatty Acids; L-Acetylcarnitine; L-Carnitine; Magnesium; Malonyl-CoA; Manganese; Pyrophosphate

## References
PMID 1607358, PMID 8584017, PMID 14702039, PMID 12189492, PMID 7892212

Pathway: Acylcarnitine 21-Methyltetracosanoylcarnitine (SMP0123792, PW125248)